Pgriseofulvum (Penicillium-GEMs): Ac/N-end rule pathway
Organism: Penicillium griseofulvum
6 reactions and 2 genes.
The model file names no subsystems; reactions are grouped by the subsystem or pathway that their identifiers have in BiGG, VMH, KEGG or MetaCyc, so a group may be only a fragment of its pathway.

1. no name ENZRXN-24942 (RXN-17862)
   an N-terminal glycyl-[protein] + acetyl-CoA => CoA + an N-terminal Nalpha-acetyl-glycyl-[protein] + H+  (CCO-CYTOSOL)
   Genes: (KXG50767.1) and (KXG45539.1)

2. no name ENZRXN-24940 (RXN-17860)
   an N-terminal L-alanyl-[protein] + acetyl-CoA => an N-terminal Nalpha-acetyl-L-alanyl-[protein] + H+ + CoA  (CCO-CYTOSOL)
   Genes: (KXG45539.1) and (KXG50767.1)

3. no name ENZRXN-24939 (RXN-17859)
   an N-terminal L-valyl-[protein] + acetyl-CoA => an N-terminal Nalpha-acetyl-L-valyl-[protein] + CoA + H+  (CCO-CYTOSOL)
   Genes: (KXG45539.1) and (KXG50767.1)

4. no name ENZRXN-24944 (RXN-17864)
   acetyl-CoA + an N-terminal L-threonyl-[protein] => an N-terminal Nalpha-acetyl-L-threonyl-[protein] + H+ + CoA  (CCO-CYTOSOL)
   Genes: (KXG45539.1) and (KXG50767.1)

5. no name ENZRXN-24941 (RXN-17861)
   an N-terminal cysteinyl-[protein] + acetyl-CoA => an N-terminal Nalpha-acetyl-L-cysteinyl-[protein] + CoA + H+  (CCO-CYTOSOL)
   Genes: (KXG50767.1) and (KXG45539.1)

6. no name ENZRXN-24943 (RXN-17863)
   acetyl-CoA + an N-terminal L-seryl-[protein] => an N-terminal Nalpha-acetyl-L-seryl-[protein] + H+ + CoA  (CCO-CYTOSOL)
   Genes: (KXG45539.1) and (KXG50767.1)